Organism: Chromohalobacter beijerinckii. Proteins placed by automatic annotation (unreviewed entries).

Member: pyruvate, water dikinase (EC 2.7.9.2). Genes: BTW10_15920 (A0A1Q8T926)
  pyruvate + ATP + H2O = phosphoenolpyruvate + AMP + phosphate + 2 H(+) [RHEA:11364]
Member: glucose-6-phosphate isomerase (EC 5.3.1.9). Genes: pgi (BTW10_15520, A0A1Q8T9C5), pgi (BTW10_08215, A0A1Q8TD58)
  alpha-D-glucose 6-phosphate = beta-D-fructose 6-phosphate [RHEA:11816]
Member: triose-phosphate isomerase (EC 5.3.1.1). Genes: tpiA (BTW10_12555, A0A1Q8TAT8)
  D-glyceraldehyde 3-phosphate = dihydroxyacetone phosphate [RHEA:18585]
Member: phosphoenolpyruvate carboxykinase (ATP) (EC 4.1.1.49). Genes: pckA (BTW10_02840, A0A1Q8TFG8)
  oxaloacetate + ATP = phosphoenolpyruvate + ADP + CO2 [RHEA:18617]

Pathway: gluconeogenesis (carbohydrate biosynthesis) in Chromohalobacter beijerinckii.
